One subsystem of EMBL GEMs Runella slithyformis DSM 19594, a genome-scale metabolic model of Runella slithyformis DSM 19594: 52 reactions and 30 genes.
The model file names no subsystems; reactions are grouped by the subsystem or pathway that their identifiers have in BiGG, VMH, KEGG or MetaCyc, so a group may be only a fragment of its pathway.

1. Acetyl-CoA acyltransferase (hexadecanoyl-CoA), (r)
   3-Oxooctadecanoyl-CoA + CoA ⇌ Acetyl-CoA + Palmitoyl-CoA (n-C16:0CoA)  (cytosol)
   Genes: WP_013931076.1

2. Acetyl-CoA C-acetyltransferase, EC 2.3.1.9
   2 Acetyl-CoA ⇌ Acetoacetyl-CoA + CoA  (cytosol)
   Genes: WP_013931076.1 or WP_041342578.1

3. 3-hydroxyacyl-CoA dehydrogenase (acetoacetyl-CoA), EC 1.1.1.35
   Acetoacetyl-CoA + H+ + NADH ⇌ (S)-3-Hydroxybutanoyl-CoA + NAD+  (cytosol)
   Genes: WP_013930674.1

4. 3-hydroxyacyl-CoA dehydratase (3-hydroxybutanoyl-CoA), EC 4.2.1.55
   (S)-3-Hydroxybutanoyl-CoA ⇌ Crotonoyl-CoA + H2O  (cytosol)
   Genes: WP_013926279.1 or WP_013927146.1 or WP_013931146.1

5. Acyl-CoA dehydrogenase (butanoyl-CoA), EC 1.3.99.3
   Butanoyl-CoA + FAD ⇌ Crotonoyl-CoA + FADH2  (cytosol)
   Genes: WP_013927492.1 or WP_013927959.1 or WP_013928874.1

6. 3-hydroxyacyl-CoA dehydrogenase (acetoacetyl-CoA), EC 1.1.1.35
   (S)-3-Hydroxybutanoyl-CoA + NAD+ → Acetoacetyl-CoA + H+ + NADH  (cytosol)
   Genes: WP_013926276.1

7. 3-ketoacyl-CoA thiolase, EC 2.3.1.9
   Acetoacetyl-CoA + CoA → 2 Acetyl-CoA  (cytosol)
   Genes: WP_041342578.1

8. Acetyl-CoA C-acyltransferase (butanoyl-CoA) (r), EC 2.3.1.9
   Acetyl-CoA + Butanoyl-CoA ⇌ 3-Oxohexanoyl-CoA + CoA  (cytosol)
   Genes: WP_013926369.1 or WP_013931076.1

9. 3-hydroxyacyl-CoA dehydrogenase (3-oxohexanoyl-CoA), EC 1.1.1.35
   3-Oxohexanoyl-CoA + H+ + NADH ⇌ (S)-3-Hydroxyhexanoyl-CoA + NAD+  (cytosol)
   Genes: WP_013927483.1 or WP_013930674.1

10. 3-hydroxyacyl-CoA dehydratase (3-hydroxyhexanoyl-CoA), EC 4.2.1.74
   (S)-3-Hydroxyhexanoyl-CoA ⇌ H2O + Trans-Hex-2-enoyl-CoA  (cytosol)
   Genes: WP_013926279.1 or WP_013927146.1 or WP_013931146.1

11. Acyl-CoA dehydrogenase (hexanoyl-CoA), EC 1.3.99.3
   FAD + Hexanoyl-CoA (n-C6:0CoA) ⇌ FADH2 + Trans-Hex-2-enoyl-CoA  (cytosol)
   Genes: WP_013927492.1 or WP_013927959.1 or WP_013928874.1

12. 3-hydroxyacyl-CoA dehydrogenase (3-oxohexanoyl-CoA), EC 1.1.1.35
   (S)-3-Hydroxyhexanoyl-CoA + NAD+ → 3-Oxohexanoyl-CoA + H+ + NADH  (cytosol)
   Genes: WP_013926276.1

13. Acetyl-CoA C-acyltransferase (hexanoyl-CoA) (r), EC 2.3.1.9
   Acetyl-CoA + Hexanoyl-CoA (n-C6:0CoA) ⇌ 3-Oxooctanoyl-CoA + CoA  (cytosol)
   Genes: WP_013926369.1 or WP_013931076.1

14. 3-hydroxyacyl-CoA dehydrogenase (3-oxooctanoyl-CoA), EC 1.1.1.35
   3-Oxooctanoyl-CoA + H+ + NADH ⇌ (S)-3-Hydroxyoctanoyl-CoA + NAD+  (cytosol)
   Genes: WP_013927483.1 or WP_013930674.1

15. 3-hydroxyacyl-CoA dehydratase (3-hydroxyoctanoyl-CoA), EC 4.2.1.74
   (S)-3-Hydroxyoctanoyl-CoA ⇌ H2O + Trans-Oct-2-enoyl-CoA  (cytosol)
   Genes: WP_013926279.1 or WP_013927146.1 or WP_013931146.1

16. Acyl-CoA dehydrogenase (octanoyl-CoA), EC 1.3.99.3
   FAD + Octanoyl-CoA (n-C8:0CoA) ⇌ FADH2 + Trans-Oct-2-enoyl-CoA  (cytosol)
   Genes: WP_013927492.1 or WP_013927959.1

17. 3-hydroxyacyl-CoA dehydrogenase (3-oxooctanoyl-CoA), EC 1.1.1.35
   (S)-3-Hydroxyoctanoyl-CoA + NAD+ → 3-Oxooctanoyl-CoA + H+ + NADH  (cytosol)
   Genes: WP_013926276.1

18. Acetyl-CoA C-acyltransferase (octanoyl-CoA) (r), EC 2.3.1.9
   Acetyl-CoA + Octanoyl-CoA (n-C8:0CoA) ⇌ 3-Oxodecanoyl-CoA + CoA  (cytosol)
   Genes: WP_013926369.1 or WP_013931076.1

19. 3-hydroxyacyl-CoA dehydrogenase (3-oxodecanoyl-CoA), EC 1.1.1.35
   3-Oxodecanoyl-CoA + H+ + NADH ⇌ (S)-3-Hydroxydecanoyl-CoA + NAD+  (cytosol)
   Genes: WP_013927483.1 or WP_013930674.1

20. 3-hydroxyacyl-CoA dehydratase (3-hydroxydecanoyl-CoA), EC 4.2.1.74
   (S)-3-Hydroxydecanoyl-CoA ⇌ Trans-Dec-2-enoyl-CoA + H2O  (cytosol)
   Genes: WP_013926279.1 or WP_013927146.1 or WP_013931146.1

21. Acyl-CoA dehydrogenase (decanoyl-CoA), EC 1.3.99.3
   Decanoyl-CoA (n-C10:0CoA) + FAD ⇌ Trans-Dec-2-enoyl-CoA + FADH2  (cytosol)
   Genes: WP_013927492.1 or WP_013927959.1

22. 3-hydroxyacyl-CoA dehydrogenase (3-oxodecanoyl-CoA), EC 1.1.1.35
   (S)-3-Hydroxydecanoyl-CoA + NAD+ → 3-Oxodecanoyl-CoA + H+ + NADH  (cytosol)
   Genes: WP_013926276.1

23. Acetyl-CoA C-acyltransferase (dodecanoyl-CoA) (r), EC 2.3.1.9
   Acetyl-CoA + Dodecanoyl-CoA (n-C12:0CoA) ⇌ 3-Oxotetradecanoyl-CoA + CoA  (cytosol)
   Genes: WP_013931076.1

24. 3-hydroxyacyl-CoA dehydrogenase (3-oxotetradecanoyl-CoA), EC 1.1.1.35
   3-Oxotetradecanoyl-CoA + H+ + NADH ⇌ (S)-3-Hydroxytetradecanoyl-CoA + NAD+  (cytosol)
   Genes: WP_013927483.1 or WP_013930674.1

25. 3-hydroxyacyl-CoA dehydratase (3-hydroxytetradecanoyl-CoA), EC 4.2.1.74
   (S)-3-Hydroxytetradecanoyl-CoA ⇌ H2O + Trans-Tetradec-2-enoyl-CoA  (cytosol)
   Genes: WP_013926279.1 or WP_013927146.1 or WP_013931146.1

26. Acyl-CoA dehydrogenase (tetradecanoyl-CoA), EC 1.3.99.3
   FAD + Tetradecanoyl-CoA (n-C14:0CoA) ⇌ FADH2 + Trans-Tetradec-2-enoyl-CoA  (cytosol)
   Genes: WP_013927492.1 or WP_013927959.1

27. 3-cis-2-trans-enoyl-CoA isomerase, EC 5.3.3.8
   Tetradecenoyl-CoA (n-C14:1CoA) ⇌ Trans-Tetradec-2-enoyl-CoA  (cytosol)
   Genes: WP_013926279.1 or WP_013927146.1 or WP_013931146.1

28. 3-hydroxyacyl-CoA dehydrogenase (3-oxotetradecanoyl-CoA), EC 1.1.1.35
   (S)-3-Hydroxytetradecanoyl-CoA + NAD+ → 3-Oxotetradecanoyl-CoA + H+ + NADH  (cytosol)
   Genes: WP_013926276.1

29. Acetyl-CoA C-acyltransferase (tetradecanoyl-CoA) (r), EC 2.3.1.9
   Acetyl-CoA + Tetradecanoyl-CoA (n-C14:0CoA) ⇌ 3-Oxohexadecanoyl-CoA + CoA  (cytosol)
   Genes: WP_013926369.1 or WP_013931076.1

30. 3-hydroxyacyl-CoA dehydrogenase (3-oxohexadecanoyl-CoA), EC 1.1.1.35
   3-Oxohexadecanoyl-CoA + H+ + NADH ⇌ (S)-3-Hydroxyhexadecanoyl-CoA + NAD+  (cytosol)
   Genes: WP_013927483.1 or WP_013930674.1

31. 3-hydroxyacyl-CoA dehydratase (3-hydroxyhexadecanoyl-CoA), EC 4.2.1.74
   (S)-3-Hydroxyhexadecanoyl-CoA ⇌ H2O + Trans-Hexadec-2-enoyl-CoA  (cytosol)
   Genes: WP_013926279.1 or WP_013927146.1 or WP_013931146.1

32. Acyl-CoA dehydrogenase (hexadecanoyl-CoA), EC 1.3.99.3
   FAD + Palmitoyl-CoA (n-C16:0CoA) ⇌ FADH2 + Trans-Hexadec-2-enoyl-CoA  (cytosol)
   Genes: WP_013927492.1 or WP_013927959.1

33. 3-cis-2-trans-enoyl-CoA isomerase, EC 5.3.3.8
   Hexadecenoyl-CoA (n-C16:1CoA) ⇌ Trans-Hexadec-2-enoyl-CoA  (cytosol)
   Genes: WP_013926279.1 or WP_013927146.1 or WP_013931146.1

34. 3-hydroxyacyl-CoA dehydrogenase (3-oxohexadecanoyl-CoA), EC 1.1.1.35
   (S)-3-Hydroxyhexadecanoyl-CoA + NAD+ → 3-Oxohexadecanoyl-CoA + H+ + NADH  (cytosol)
   Genes: WP_013926276.1

35. Acetyl-CoA carboxylase, EC 6.4.1.2
   Acetyl-CoA + ATP + Bicarbonate → ADP + H+ + Malonyl-CoA + Phosphate  (cytosol)
   Genes: (WP_013926817.1 and WP_013928852.1) or (WP_013927512.1 and WP_013928392.1 and WP_013930164.1 and WP_041343021.1)

36. Malonyl-CoA-ACP transacylase, EC 2.3.1.86
   Acyl carrier protein + Malonyl-CoA ⇌ CoA + Malonyl-[acyl-carrier protein]  (cytosol)
   Genes: WP_013929581.1

37. Beta-ketoacyl-ACP synthase, EC 2.3.1.86
   Acetyl-ACP + H+ + Malonyl-[acyl-carrier protein] → Acyl carrier protein + Acetoacetyl-ACP + CO2  (cytosol)
   Genes: WP_013926488.1 or WP_013928395.1 or (WP_013926488.1 and WP_013928395.1)

38. Acetyl-CoA ACP transacylase, EC 2.3.1.86
   Acyl carrier protein + Acetyl-CoA ⇌ Acetyl-ACP + CoA  (cytosol)
   Genes: WP_013926488.1 or WP_013928395.1 or WP_013929447.1 or (WP_013926487.1 and WP_013927020.1) or (WP_013926487.1 and WP_013929447.1)

39. Beta-ketoacyl-ACP synthase (2), EC 2.3.1.180
   Acetyl-CoA + H+ + Malonyl-[acyl-carrier protein] → Acetoacetyl-ACP + CO2 + CoA  (cytosol)
   Genes: WP_013926488.1 or WP_013927020.1 or WP_013928395.1 or WP_013929447.1 or WP_013929658.1 or (WP_013926488.1 and WP_013928395.1)

40. 3-hydroxy-myristoyl-ACP synthesis
   Dodecanoyl-ACP (n-C12:0ACP) + 2 H+ + Malonyl-[acyl-carrier protein] + NADPH → (R)-3-Hydroxytetradecanoyl-[acyl-carrier protein] + Acyl carrier protein + CO2 + NADP+  (cytosol)
   Genes: (WP_013926488.1 and WP_013927654.1) or (WP_013926488.1 and WP_013926869.1 and WP_013928395.1) or (WP_013926488.1 and WP_013928395.1 and WP_013928993.1) or (WP_013926488.1 and WP_013928395.1 and WP_013929825.1)

41. Malonyl-ACP decarboxylase, EC 4.1.1.87
   H+ + Malonyl-[acyl-carrier protein] → Acetyl-ACP + CO2  (cytosol)
   Genes: WP_013926488.1 or WP_013928395.1

42. Acyl-CoA dehydrogenase (dodecanoyl-CoA), EC 1.3.99.3
   Dodecanoyl-CoA (n-C12:0CoA) + FAD → Trans-Dodec-2-enoyl-CoA + FADH2  (cytosol)
   Genes: WP_013927492.1 or WP_013927959.1

43. 3-hydroxyacyl-CoA dehydratase (3-hydroxydodecanoyl-CoA), EC 4.2.1.74
   (S)-3-Hydroxydodecanoyl-CoA ⇌ Trans-Dodec-2-enoyl-CoA + H2O  (cytosol)
   Genes: WP_013926279.1 or WP_013927146.1 or WP_013931146.1

44. Acyl-CoA dehydrogenase (octadecanoyl-CoA)
   FAD + Stearoyl-CoA (n-C18:0CoA) ⇌ FADH2 + Trans-Octadec-2-enoyl-CoA  (cytosol)
   Genes: WP_013927492.1 or WP_013927959.1

45. 3-cis-2-trans-enoyl-CoA isomerase, EC 5.3.3.8
   Octadecenoyl-CoA (n-C18:1CoA) ⇌ Trans-Octadec-2-enoyl-CoA  (cytosol)
   Genes: WP_013926279.1 or WP_013927146.1 or WP_013931146.1

46. 3-hydroxyacyl-CoA dehydratase (3-hydroxyoctadecanoyl-CoA), EC 4.2.1.134
   (S)-3-Hydroxyoctadecanoyl-CoA ⇌ H2O + Trans-Octadec-2-enoyl-CoA  (cytosol)
   Genes: WP_013926279.1 or WP_013927146.1 or WP_013931146.1

47. 3-hydroxyacyl-CoA dehydrogenase (3-oxooctadecanoyl-CoA), peroxisomal, EC 1.1.1.35
   3-Oxooctadecanoyl-CoA + H+ + NADH ⇌ (S)-3-Hydroxyoctadecanoyl-CoA + NAD+  (cytosol)
   Genes: WP_013930674.1

48. Acetyl-CoA C-acyltransferase (decanoyl-CoA) (r), EC 2.3.1.9
   3-Oxododecanoyl-CoA + CoA → Acetyl-CoA + Decanoyl-CoA (n-C10:0CoA)  (cytosol)
   Genes: WP_013931076.1

49. CDP-Diacylglycerol pyrophostatase (Ecoli)
   H2O + 0.02 CDPdiacylglycerol (E coli) → CMP + 2 H+ + 0.02 Phosphatidate (E.coli)  (cytosol)

50. CDP-Diacylglycerol synthetase (Ecoli)
   CTP + H+ + 0.02 Phosphatidate (E.coli) ⇌ Diphosphate + 0.02 CDPdiacylglycerol (E coli)  (cytosol)
   Genes: WP_013928704.1

51. 3-hydroxyacyl-CoA dehydrogenase (3-oxododecanoyl-CoA), EC 1.1.1.35
   3-Oxododecanoyl-CoA + H+ + NADH ⇌ (S)-3-Hydroxydodecanoyl-CoA + NAD+  (cytosol)
   Genes: WP_013927483.1 or WP_013930674.1

52. 3-hydroxyacyl-CoA dehydrogenase (3-oxododecanoyl-CoA), EC 1.1.1.35
   (S)-3-Hydroxydodecanoyl-CoA + NAD+ → 3-Oxododecanoyl-CoA + H+ + NADH  (cytosol)
   Genes: WP_013926276.1

Subsystem: Membrane Lipid Metabolism